Pyridoxal 5'-phosphate salvage in Tolypocladium ophioglossoides CBS 100239

Class: Cofactor metabolism. Proteins placed by automatic annotation (unreviewed entries).

Other members. Genes: TOPH_02358 (A0A0L0NHS4)
